Ribosome 30S subunit in Dietzia timorensis ID05-A0528

Genome GCF_001659785.1 (Actinomycetota); 20 of 21 orthologous groups present.

- RpsA, Ribosomal protein S1 (COG0539): BJL86_RS07250 (WP_075844897.1, 490 aa)
- RpsB, Ribosomal protein S2 (COG0052): BJL86_RS09200 (WP_067471780.1, 286 aa)
- RpsC, Ribosomal protein S3 (COG0092): BJL86_RS11975 (WP_067475838.1, 269 aa)
- RpsD, Ribosomal protein S4 or related protein (COG0522): BJL86_RS11830 (WP_067475916.1, 201 aa)
- RpsE, Ribosomal protein S5 (COG0098): BJL86_RS11875 (WP_067475893.1, 220 aa)
- RpsF, Ribosomal protein S6 (COG0360): BJL86_RS16245 (WP_067470793.1, 95 aa)
- RpsG, Ribosomal protein S7 (COG0049): BJL86_RS12085 (WP_067475785.1, 156 aa)
- RpsH, Ribosomal protein S8 (COG0096): BJL86_RS11890 (WP_067475884.1, 132 aa)
- RpsI, Ribosomal protein S9 (COG0103): BJL86_RS04435 (WP_067475176.1, 176 aa)
- RpsJ, Ribosomal protein S10 (COG0051): BJL86_RS12010 (WP_067475988.1, 101 aa)
- RpsK, Ribosomal protein S11 (COG0100): BJL86_RS11835 (WP_067475913.1, 135 aa)
- RpsL, Ribosomal protein S12 (COG0048): BJL86_RS12090 (WP_067475782.1, 123 aa)
- RpsM, Ribosomal protein S13 (COG0099): BJL86_RS11840 (WP_067475910.1, 122 aa)
- RpsN, Ribosomal protein S14 (COG0199): BJL86_RS11375 (WP_067476304.1, 101 aa)
- RpsO, Ribosomal protein S15P/S13E (COG0184): BJL86_RS09030 (WP_067474222.1, 89 aa)
- RpsP, Ribosomal protein S16 (COG0228): BJL86_RS09270 (WP_067476486.1, 173 aa)
- RpsQ, Ribosomal protein S17 (COG0186): BJL86_RS11960 (WP_067475847.1, 93 aa)
- RpsR, Ribosomal protein S18 (COG0238): BJL86_RS11380 (WP_067476307.1, 83 aa)
- RpsS, Ribosomal protein S19 (COG0185): BJL86_RS11985 (WP_067475832.1, 93 aa)
- RpsT, Ribosomal protein S20 (COG0268): BJL86_RS06150 (WP_067471878.1, 86 aa)
Not found in this genome: RpsU (COG0828)
